Organism: Mucilaginibacter auburnensis. Proteins placed by automatic annotation (unreviewed entries).

Sub-pathway: 3-deoxy-D-manno-octulosonate from D-ribulose 5-phosphate
Step 2 of 3: 3-deoxy-8-phosphooctulonate synthase (EC 2.5.1.55). Genes: CLV57_2506 (A0A2H9VM45)
  D-arabinose 5-phosphate + phosphoenolpyruvate + H2O = 3-deoxy-alpha-D-manno-2-octulosonate-8-phosphate + phosphate [RHEA:14053]

Pathway: 3-deoxy-D-manno-octulosonate biosynthesis (carbohydrate biosynthesis) in Mucilaginibacter auburnensis.
